RNA Polymerase I Transcription

Organism: Danio rerio
Source: Reactome R-DRE-73864; GO: transcription by RNA polymerase I (GO:0006360)

Inferred computationally, by protein orthology, from the curated human pathway; names of forms and residue numbers follow that pathway's proteins.

PMID: 14969726

Parent pathway: Gene expression (Transcription)
Contains the pathways:
- RNA Polymerase I Transcription Termination
- RNA Polymerase I Promoter Clearance

Participating genes (sub-pathways included) (54): A0A0R4I9V4, A0A8M3BEN4, E7FE07, R4GE15, cavin1b, cbx3a, cdk7, ercc2, ercc3, gtf2h1, gtf2h2, gtf2h3, gtf2h4, gtf2h5, h2af1al, h2ax, h2ax1, h2az2a, h2az2b, hist1h2a10, hist1h2a3, hist1h2a4, hist1h2a6, hist2h2l, hist2h3ca1, mapk3, mbd2, pho, polr1b, polr1c, polr1e, polr1f, polr1h, polr2eb, polr2f, polr2h, polr2k, polr2l, rrn3, si:ch1073-153i20.5, si:ch1073-159d7.11, si:ch1073-159d7.2, si:ch211-113a14.25, si:dkey-23a13.22, si:dkey-261m9.19, si:dkey-261m9.6, taf1a, taf1b, tbp, ttf1.6, ubtf, zgc:173585, zgc:173587, zgc:194989